MapMan bin: Phytohormone action > signalling peptides > NCRP (non-cysteine-rich-peptide) category > IMA/FEP-peptide activity > IMA/FEP precursor polypeptide
Species: Chenopodium quinoa
Database: MapMan bin assignment (PLAZA 5.0)
Identifier: 11.10.1.11.1
Parent bin: Phytohormone action > signalling peptides > NCRP (non-cysteine-rich-peptide) category > IMA/FEP-peptide activity

Genes assigned to this bin (3):
- AUR62011057
- AUR62033435
- AUR62033436
